Ubiquinone and other terpenoid-quinone biosynthesis in Streptococcus sobrinus TCI 50
Subsystem of AGORA2 Streptococcus sobrinus TCI 50, a genome-scale metabolic model of Streptococcus sobrinus TCI 50, version 2.01. It holds 13 reactions.

1. Chorismate pyruvate lyase (CHRPL), EC 4.1.3.40
   chorismate -> 4-hydroxybenzoate + Pyruvate  (cytosol)
   MetaNetX MNXR1161

2. Hydroxybenzoate octaprenyltransferase (HBZOPT), EC 2.5.1.39
   4-hydroxybenzoate + all-trans-Octaprenyl diphosphate -> 3-Octaprenyl-4-hydroxybenzoate + Diphosphate  (cytosol)
   MetaNetX MNXR55621

3. Octaprenyl-hydroxybenzoate decarboxylase (OPHBDC), EC 4.1.1.-
   3-Octaprenyl-4-hydroxybenzoate + H+ -> 2-Octaprenylphenol + CO2  (cytosol)
   MetaNetX MNXR3978

4. 2-Octaprenylphenol hydroxylase (anaerobic) (OPHHX3)
   2-Octaprenylphenol + 2 ATP + 3 H2O + NAD+ -> 2-Octaprenyl-6-hydroxyphenol + 2 ADP + 3 H+ + NADH + 2 phosphate  (cytosol)
   MetaNetX MNXR3981

5. 2-octaprenyl-6-hydroxyphenol methylase (OHPHM), EC 2.1.1.222, 2.1.1.64
   2-Octaprenyl-6-hydroxyphenol + S-Adenosyl-L-methionine -> 2-Octaprenyl-6-methoxyphenol + S-Adenosyl-L-homocysteine + H+  (cytosol)
   MetaNetX MNXR3953

6. 2-octaprenyl-6-methoxyphenol hydroxylase (anaerobic) (OMPHHX3), EC 1.14.13.-
   2-Octaprenyl-6-methoxyphenol + 2 ATP + 3 H2O + NAD+ -> 2-Octaprenyl-6-methoxy-1,4-benzoquinol + 2 ADP + 3 H+ + NADH + 2 phosphate  (cytosol)

7. 2-Octaprenyl-6-methoxy-benzoquinol methylase (OMBZLM), EC 2.1.1.201
   2-Octaprenyl-6-methoxy-1,4-benzoquinol + S-Adenosyl-L-methionine -> 2-Octaprenyl-3-methyl-6-methoxy- 1,4-benzoquinol + S-Adenosyl-L-homocysteine + H+  (cytosol)
   MetaNetX MNXR69584

8. 2-Octaprenyl-3-methyl-6-methoxy-1,4-benzoquinol hydroxylase (anaerobic) (OMMBLHX3), EC 1.14.13.-
   2-Octaprenyl-3-methyl-6-methoxy- 1,4-benzoquinol + 2 ATP + 3 H2O + NAD+ -> 2-Octaprenyl-3-methyl-5-hydroxy-6-methoxy-1,4-benzoquinol + 2 ADP + 3 H+ + NADH + 2 phosphate  (cytosol)
   MetaNetX MNXR69587

9. 3-Dimethylubiquinonol 3-methyltransferase (DMQMT), EC 2.1.1.64
   2-Octaprenyl-3-methyl-5-hydroxy-6-methoxy-1,4-benzoquinol + S-Adenosyl-L-methionine -> S-Adenosyl-L-homocysteine + H+ + Ubiquinol-8  (cytosol)
   MetaNetX MNXR1632

10. S-adenosylmethione:2-demthylmenaquinone methyltransferase (menaquinone 7), reversed (AMMQT7rev), EC 2.1.1.163
   S-Adenosyl-L-homocysteine + H+ + Menaquinone 7 -> 2-Demethylmenaquinone 7 + S-Adenosyl-L-methionine  (cytosol)
   MetaNetX MNXR81103

11. 1,4-dihydroxy-2-naphthoate polyprenyltransferase (DHNAOT7), EC 2.5.1.74
   2-Demethylmenaquinone 7 + CO2 + NADH + Diphosphate -> 1,4-Dihydroxy-2-naphthoate + all-trans-Heptaprenyl diphosphate + NAD+  (cytosol)
   MetaNetX MNXR79883

12. 1,4-dihydroxy-2-naphthoate octaprenyltransferase (DHNAOT4), EC 2.5.1.74
   1,4-Dihydroxy-2-naphthoate + H+ + all-trans-Octaprenyl diphosphate -> 2-Demethylmenaquinol 8 + CO2 + Diphosphate  (cytosol)
   MetaNetX MNXR55224

13. S-adenosylmethione:2-demthylmenaquinole methyltransferase (menaquinone 8) (AMMQLT8), EC 2.1.1.163
   2-Demethylmenaquinol 8 + S-Adenosyl-L-methionine -> S-Adenosyl-L-homocysteine + H+ + Menaquinol 8  (cytosol)
   MetaNetX MNXR710